Pathway: Nitrogen metabolism - Maribacter sp. HTCC2170
KEGG pathway fbc00910
Organism: Maribacter sp. HTCC2170 (Prokaryotes > Bacteria > Bacteroidota > Maribacter)
Projected from a reference pathway through KEGG orthologs, so not all of it need apply to this organism.
Class: Metabolism > Energy metabolism

The biological process of the nitrogen cycle is a complex interplay among different microorganisms catalyzing different reactions, where nitrogen is found in various oxidation states ranging from +5 in nitrate to -3 in ammonia. The core nitrogen cycle involves four reduction pathways and two oxidation pathways. Nitrogen fixation is the process of reducing atmospheric molecular nitrogen to ammonia, a biologically useful reduced form incorporated into amino acids and other vital compounds. The ability of fixing atmospheric nitrogen by the nitrogenase enzyme complex is present in restricted prokaryotes (diazotrophs). The other reduction pathways are assimilatory nitrate reduction and dissimilatory nitrate reduction both for conversion to ammonia, and denitrification. Denitrification is a respiration in which nitrate or nitrite is reduced as a terminal electron acceptor under low oxygen or anoxic conditions, producing gaseous nitrogen compounds (N2, NO and N2O) to the atmosphere. The two oxidation pathways are nitrification and anaerobic ammonium oxidation (anammox). Nitrification is the oxidation of ammonia (NH3) with oxygen into nitrite followed by the oxidation of nitrite into nitrate. The first step is performed by ammonia-oxidizing microorganisms (e.g., Nitrosomonas and Nitrosococcus) and the second step by nitrite-oxidizing microorganisms (e.g., Nitrobacter). Anammox is a biochemical process of oxidizing ammonium (NH4+) into dinitrogen gas (N2) using nitrite as an electron acceptor. It occurs in the anammoxosome, a membrane bound compartment inside the cytoplasm, of anammox bacteria (e.g., Planctomycetes).

## Denitrification, nitrate => nitrogen (module M00529, complete in this genome)
1) Nitrate <=> Nitrite. Nitrite + Acceptor + H2O <=> Nitrate + Reduced acceptor (R00798, EC 1.7.99.-). Catalysed by nitrate reductase (cytochrome): FB2170_03755; nitrate reductase (cytochrome), electron transfer subunit: FB2170_03750.
- Alternative to step 1: Nitrate => Nitrite. 2 Ferrocytochrome + Nitrate <=> 2 Ferricytochrome + Nitrite + H2O (R03071, EC 1.9.6.1). Catalysed by nitrate reductase (cytochrome): FB2170_03755.
2) Nitrite => Nitric oxide. Nitric oxide + H2O + Ferricytochrome c <=> Nitrite + Ferrocytochrome c + H+ (R00783, EC 1.7.2.1). Catalysed by nitrite reductase (NO-forming): FB2170_14923. Alternatively: Nitric oxide + H2O + Oxidized azurin <=> Nitrite + Reduced azurin + H+ (R00785, EC 1.7.2.1). Catalysed by nitrite reductase (NO-forming): FB2170_14923.
3) Nitric oxide => Nitrous oxide. 2 Nitric oxide + 2 Ferrocytochrome c + 2 H+ <=> Nitrous oxide + 2 Ferricytochrome c + H2O (R00294, EC 1.7.2.5). Catalysed by nitric oxide reductase subunit C: FB2170_14933; nitric oxide reductase subunit B: FB2170_14928.
4) Nitrous oxide => Nitrogen. Nitrogen + 2 Ferricytochrome c + H2O <=> Nitrous oxide + 2 Ferrocytochrome c + 2 H+ (R02804, EC 1.7.2.4). Catalysed by nitrous-oxide reductase: FB2170_03800.

## Further reactions
- Ammonia => L-Glutamine. ATP + L-Glutamate + Ammonia <=> ADP + Orthophosphate + L-Glutamine (R00253, EC 6.3.1.2). Catalysed by glutamine synthetase: FB2170_01322, FB2170_01327.
- L-Glutamate <=> Ammonia. L-Glutamate + NADP+ + H2O <=> 2-Oxoglutarate + Ammonia + NADPH + H+ (R00248, EC 1.4.1.13, 1.4.1.4). Catalysed by glutamate dehydrogenase (NADP+): FB2170_07085; glutamate synthase (NADPH) large chain: FB2170_17446; glutamate synthase (NADPH) small chain: FB2170_17451.
- L-Glutamine => L-Glutamate. 2 L-Glutamate + NADP+ <=> L-Glutamine + 2-Oxoglutarate + NADPH + H+ (R00114, EC 1.4.1.13). Catalysed by glutamate synthase (NADPH) large chain: FB2170_17446; glutamate synthase (NADPH) small chain: FB2170_17451.
- CO2 => HCO3-. HCO3- + H+ <=> CO2 + H2O (R10092, EC 4.2.1.1). Catalysed by carbonic anhydrase: FB2170_06675.
- 2-Nitropropane => Nitrite. Ethylnitronate + Oxygen + Reduced FMN <=> Acetaldehyde + Nitrite + FMN + H2O (R00025, EC 1.13.12.16). Catalysed by nitronate monooxygenase: FB2170_06960.
- Nitrile => Ammonia. Nitrile + 2 H2O <=> Carboxylate + Ammonia (R00540, EC 3.5.5.1). Catalysed by nitrilase: FB2170_08229.

## Compounds on the reference map, across all species
Oxygen; CO2; Ammonia; L-Glutamate; Formate; L-Glutamine; Nitrite; Carbamoyl phosphate; Hydroxylamine; Nitrate; HCO3-; Formamide; Nitric oxide; Nitrogen; Nitrile; Nitrous oxide; Cyanate; Carbamate; Hydrazine; Nitroalkane

## Modules complete in this genome
- Denitrification, nitrate => nitrogen (M00529)

## Related pathways
- Arginine biosynthesis; Alanine, aspartate and glutamate metabolism; Cyanoamino acid metabolism; Glyoxylate and dicarboxylate metabolism; Methane metabolism; Other carbon fixation pathways
